# RNA processing > RNA modification > mRNA methylation > N6-methyladenosine demethylation > demethylase (ALKBH10)

Organism: Hordeum vulgare
Source: MapMan bin assignment (PLAZA 5.0)

Genes assigned to this bin (1):
- Horvu_MOREX_1H01G390500

Identifier: 16.5.8.3.2
Parent bin: RNA processing > RNA modification > mRNA methylation > N6-methyladenosine demethylation
